Glyoxylate and dicarboxylate metabolism in Prevotella melaninogenica D18
Subsystem of AGORA2 Prevotella melaninogenica D18, a genome-scale metabolic model of Prevotella melaninogenica D18, version 2.01. It holds 5 reactions and 9 genes.
Reactions are grouped by the subsystem they have in other AGORA2 strains.

1. 2-Hydroxy-3-oxoadipate glyoxylate-lyase (carboxylating)
   2-Hydroxy-3-oxoadipate + CO2 ⇌ 2-Oxoglutarate + glyoxylate + H+  (cytoplasm)
   Genes: HMPREF0660_RS11205

2. 3-Ethylmalate glyoxylate-lyase (CoA-butanoylating)
   3-Ethylmalate + CoA + H+ ⇌ Butanoyl-CoA + glyoxylate + H2O  (cytoplasm)
   Genes: WP_004359955.1

3. Glycolate dehydrogenase (NAD), EC 1.1.1.26
   glyoxylate + H+ + NADH → glycolate + NAD+  (cytoplasm)
   Genes: WP_004359109.1

4. Glycerate Kinase, EC 2.7.1.165, 2.7.1.31
   ATP + D-glycerate → D-Glycerate 2-phosphate + ADP + H+  (cytoplasm)
   Genes: WP_004361019.1 or HMPREF0660_RS09865

5. Phosphoglycolate Phosphatase, EC 3.1.3.18
   2-phosphonatoglycolate(3-) + H2O → glycolate + phosphate  (cytoplasm)
   Genes: HMPREF0660_RS02560 or HMPREF0660_RS03655 or HMPREF0660_RS04705 or WP_036885819.1

Genes: HMPREF0660_RS11205, WP_004359955.1, WP_004361019.1, HMPREF0660_RS09865, WP_004359109.1, HMPREF0660_RS02560, HMPREF0660_RS03655, HMPREF0660_RS04705, WP_036885819.1